# Cell cycle organisation > cytokinesis > preprophase microtubule organization > TON1-TRM-PP2A (TTP) preprophase band formation complex

Organism: Carpinus fangiana
Source: MapMan bin assignment (PLAZA 5.0)

Cell cycle organisation > cytokinesis > preprophase microtubule organization > TON1-TRM-PP2A (TTP) preprophase band formation complex > component TON1 (1):
- Cfa001574

Cell cycle organisation > cytokinesis > preprophase microtubule organization > TON1-TRM-PP2A (TTP) preprophase band formation complex > component TRM (1):
Cfa019350

Cell cycle organisation > cytokinesis > preprophase microtubule organization > TON1-TRM-PP2A (TTP) preprophase band formation complex > catalytic component PP2A-phosphatase (3):
- Cfa009604
- Cfa020125
- Cfa009075

Cell cycle organisation > cytokinesis > preprophase microtubule organization > TON1-TRM-PP2A (TTP) preprophase band formation complex > scaffolding component PP2A-phosphatase (3):
Cfa019793, Cfa018613, Cfa026019

Identifier: 13.4.1.2
Parent bin: Cell cycle organisation > cytokinesis > preprophase microtubule organization
Child terms with annotated genes: Cell cycle organisation > cytokinesis > preprophase microtubule organization > TON1-TRM-PP2A (TTP) preprophase band formation complex > component TON1 (1); Cell cycle organisation > cytokinesis > preprophase microtubule organization > TON1-TRM-PP2A (TTP) preprophase band formation complex > component TRM (1); Cell cycle organisation > cytokinesis > preprophase microtubule organization > TON1-TRM-PP2A (TTP) preprophase band formation complex > catalytic component PP2A-phosphatase (3); Cell cycle organisation > cytokinesis > preprophase microtubule organization > TON1-TRM-PP2A (TTP) preprophase band formation complex > scaffolding component PP2A-phosphatase (3)
